Arginine biosynthesis - Paraburkholderia terricola
KEGG pathway pts00220
Organism: Paraburkholderia terricola (Prokaryotes > Bacteria > Betaproteobacteria > Paraburkholderia)
Genes are placed on KEGG's reference pathway by orthology. The organism may not use every step.
Only part of this genome's gene assignments is listed here.
Class: Metabolism > Amino acid metabolism

Ornithine biosynthesis, glutamate => ornithine (module M00028, complete in this genome)
1. L-Glutamate => N-Acetyl-L-glutamate. Acetyl-CoA + L-Glutamate <=> CoA + N-Acetyl-L-glutamate (R00259, EC 2.3.1.1). Catalysed by glutamate N-acetyltransferase / amino-acid N-acetyltransferase: argJ (CUJ90_15840); amino-acid N-acetyltransferase: CUJ90_06040.
2. N-Acetyl-L-glutamate => N-Acetyl-L-glutamate 5-phosphate. ATP + N-Acetyl-L-glutamate <=> ADP + N-Acetyl-L-glutamate 5-phosphate (R02649, EC 2.7.2.8). Catalysed by acetylglutamate kinase: argB (CUJ90_00430).
3. N-Acetyl-L-glutamate 5-phosphate => N-Acetyl-L-glutamate 5-semialdehyde. N-Acetyl-L-glutamate 5-semialdehyde + Orthophosphate + NADP+ <=> N-Acetyl-L-glutamate 5-phosphate + NADPH + H+ (R03443, EC 1.2.1.38). Catalysed by N-acetyl-gamma-glutamyl-phosphate reductase: argC (CUJ90_16980).
4. N-Acetyl-L-glutamate 5-semialdehyde => N-Acetylornithine. N-Acetylornithine + 2-Oxoglutarate <=> N-Acetyl-L-glutamate 5-semialdehyde + L-Glutamate (R02283, EC 2.6.1.11). Catalysed by acetylornithine/N-succinyldiaminopimelate aminotransferase: CUJ90_14290.
5. N-Acetylornithine => L-Ornithine. N-Acetylornithine + H2O <=> Acetate + L-Ornithine (R00669, EC 3.5.1.16). Catalysed by acetylornithine deacetylase: argE (CUJ90_01940), argE (CUJ90_07965). Alternatively: N-Acetylornithine + L-Glutamate <=> L-Ornithine + N-Acetyl-L-glutamate (R02282, EC 2.3.1.35). Catalysed by glutamate N-acetyltransferase / amino-acid N-acetyltransferase: argJ.

Arginine biosynthesis, ornithine => arginine (module M00844, complete in this genome)
1. Carbamoyl phosphate + L-Ornithine => L-Citrulline. Carbamoyl phosphate + L-Ornithine <=> Orthophosphate + L-Citrulline (R01398, EC 2.1.3.3). Catalysed by ornithine carbamoyltransferase: argF (CUJ90_08885), argF (CUJ90_14605).
2. L-Citrulline + L-Aspartate => N-(L-Arginino)succinate. ATP + L-Citrulline + L-Aspartate <=> AMP + Diphosphate + N-(L-Arginino)succinate (R01954, EC 6.3.4.5). Catalysed by argininosuccinate synthase: CUJ90_14610.
3. N-(L-Arginino)succinate => L-Arginine + Fumarate. N-(L-Arginino)succinate <=> Fumarate + L-Arginine (R01086, EC 4.3.2.1). Catalysed by argininosuccinate lyase: argH (CUJ90_03990).

Ornithine-ammonia cycle (module M00978, partly present)
1. Ammonia => L-Glutamine. ATP + L-Glutamate + Ammonia <=> ADP + Orthophosphate + L-Glutamine (R00253, EC 6.3.1.2). Catalysed by glutamine synthetase: glnA (CUJ90_06080), CUJ90_28540.
2. L-Glutamine => Carbamoyl phosphate. 2 ATP + L-Glutamine + HCO3- + H2O <=> 2 ADP + Orthophosphate + L-Glutamate + Carbamoyl phosphate (R00575, EC 6.3.5.5). Catalysed by carbamoyl-phosphate synthase large subunit: carB (CUJ90_12970); carbamoyl-phosphate synthase small subunit: CUJ90_12975.
3. Carbamoyl phosphate => L-Citrulline. Reaction R01398 (argF), as in step 1 of module M00844.
4. L-Citrulline => N-(L-Arginino)succinate. Reaction R01954 (CUJ90_14610), as in step 2 of module M00844.
5. N-(L-Arginino)succinate => L-Arginine. Reaction R01086 (argH), as in step 3 of module M00844.
6. L-Arginine => CO2 + Ammonia. Reaction R13308.

Further reactions
  N-Acetyl-L-citrulline => L-Citrulline. N-Acetyl-L-citrulline + H2O <=> Acetate + L-Citrulline (R09107, EC 3.5.1.16). Catalysed by acetylornithine deacetylase: argE.
  L-Glutamate <=> Ammonia. L-Glutamate + NAD+ + H2O <=> 2-Oxoglutarate + Ammonia + NADH + H+ (R00243, EC 1.4.1.2, 1.4.1.3). Catalysed by glutamate dehydrogenase (NAD(P)+): CUJ90_15395; glutamate dehydrogenase: CUJ90_20550.
  Ammonia <=> Carbamoyl phosphate. ATP + Ammonia + HCO3- <=> ADP + Carbamoyl phosphate + H2O (R00150, EC 2.7.2.2). Catalysed by carbamate kinase: arcC (CUJ90_08890).
  L-Glutamate <=> Ammonia. L-Glutamate + NADP+ + H2O <=> 2-Oxoglutarate + Ammonia + NADPH + H+ (R00248, EC 1.4.1.3). Catalysed by glutamate dehydrogenase (NAD(P)+): CUJ90_15395.
  L-Arginine <=> L-Citrulline. L-Arginine + H2O <=> L-Citrulline + Ammonia (R00552, EC 3.5.3.6). Catalysed by arginine deiminase: CUJ90_08880.
  L-Glutamine => Ammonia. L-Glutamine + H2O <=> L-Glutamate + Ammonia (R00256, EC 3.5.1.2, 6.3.5.5). Catalysed by glutaminase: CUJ90_28135; carbamoyl-phosphate synthase large subunit: carB; carbamoyl-phosphate synthase small subunit: CUJ90_12975.
  Urea <=> Urea-1-carboxylate. ATP + Urea + HCO3- <=> ADP + Orthophosphate + Urea-1-carboxylate (R00774, EC 6.3.4.6). Catalysed by urea/guanidine carboxylase: uca (CUJ90_03345).
  Urea-1-carboxylate => CO2. Urea-1-carboxylate + H2O <=> 2 CO2 + 2 Ammonia (R00005, EC 3.5.1.54). Catalysed by allophanate hydrolase: atzF (CUJ90_03350).
  Urea => Ammonia + HCO3-. Urea + 2 H2O <=> HCO3- + 2 Ammonia (R13420, EC 3.5.1.5). Catalysed by urease subunit alpha: ureC (CUJ90_03415); urease subunit beta: CUJ90_03420; urease subunit gamma: ureA (CUJ90_03425).
  2-Oxoglutarate => L-Glutamate. L-Alanine + 2-Oxoglutarate <=> Pyruvate + L-Glutamate (R00258, EC 2.6.1.2). Catalysed by alanine-synthesizing transaminase: CUJ90_07635.
  2-Oxoglutarate => L-Glutamate. L-Aspartate + 2-Oxoglutarate <=> Oxaloacetate + L-Glutamate (R00355, EC 2.6.1.1). Catalysed by aspartate aminotransferase: CUJ90_31415.

Modules complete in this genome
  Ornithine biosynthesis, glutamate => ornithine (M00028)
  Arginine biosynthesis, ornithine => arginine (M00844)
